Clusters of the STRING functional association network
Organism: Capsella rubella

Mixed, incl. Potassium channel, voltage-dependent, EAG/ELK/ERG, and Ca2+-ATPase N terminal autoinhibitory domain: R0FKU6_9BRAS, R0FNW8_9BRAS, R0H5Q3_9BRAS, R0HLC0_9BRAS, R0I086_9BRAS, R0IR94_9BRAS
Mixed, incl. P-type ATPase, C-terminal, and B3 domain-containing protein At2g31720-like: R0F085_9BRAS, R0F375_9BRAS, R0F771_9BRAS, R0F7R5_9BRAS, R0F7S5_9BRAS, R0F7U8_9BRAS, R0F8S2_9BRAS, R0F9W9_9BRAS, R0FAR6_9BRAS, R0FBI7_9BRAS, R0FSH2_9BRAS, R0G0U8_9BRAS, R0G733_9BRAS, R0G9S8_9BRAS, R0GA12_9BRAS, R0GAK6_9BRAS, R0GI11_9BRAS, R0GNM8_9BRAS, R0GNT7_9BRAS, R0GP54_9BRAS, R0GQ14_9BRAS, R0GQS7_9BRAS, R0GT04_9BRAS, R0GUU0_9BRAS, R0GZQ5_9BRAS, R0H1H4_9BRAS, R0H687_9BRAS, R0HGA0_9BRAS, R0HHX7_9BRAS, R0HI09_9BRAS, R0HR89_9BRAS, R0HUG1_9BRAS, R0HUQ6_9BRAS, R0HVE6_9BRAS, R0HZC6_9BRAS, R0HZM6_9BRAS, R0I060_9BRAS, R0I6A2_9BRAS, R0I813_9BRAS, R0I904_9BRAS, R0I9A7_9BRAS, R0I9U4_9BRAS, R0IDN8_9BRAS, R0IEQ7_9BRAS, R0IET5_9BRAS, R0IIK7_9BRAS, R0ILX4_9BRAS, R0IPH2_9BRAS
Mixed, incl. B3 domain-containing protein At2g31720-like, and P-type ATPase, C-terminal: R0F085_9BRAS, R0F771_9BRAS, R0F7S5_9BRAS, R0F9W9_9BRAS, R0FBI7_9BRAS, R0FSH2_9BRAS, R0G0U8_9BRAS, R0G733_9BRAS, R0G9S8_9BRAS, R0GA12_9BRAS, R0GAK6_9BRAS, R0GI11_9BRAS, R0GNM8_9BRAS, R0GNT7_9BRAS, R0GP54_9BRAS, R0GQ14_9BRAS, R0GQS7_9BRAS, R0GT04_9BRAS, R0GUU0_9BRAS, R0H1H4_9BRAS, R0HGA0_9BRAS, R0HHX7_9BRAS, R0HI09_9BRAS, R0HR89_9BRAS, R0HUG1_9BRAS, R0HUQ6_9BRAS, R0HVE6_9BRAS, R0HZC6_9BRAS, R0HZM6_9BRAS, R0I060_9BRAS, R0I6A2_9BRAS, R0I813_9BRAS, R0I904_9BRAS, R0I9A7_9BRAS, R0I9U4_9BRAS, R0IDN8_9BRAS, R0IEQ7_9BRAS, R0IET5_9BRAS, R0IIK7_9BRAS, R0ILX4_9BRAS, R0IPH2_9BRAS
P-type ATPase, C-terminal, and B3 domain-containing protein At2g31720-like: R0F085_9BRAS, R0F771_9BRAS, R0F9W9_9BRAS, R0FSH2_9BRAS, R0G733_9BRAS, R0GAK6_9BRAS, R0GI11_9BRAS, R0GNM8_9BRAS, R0GP54_9BRAS, R0GQS7_9BRAS, R0GT04_9BRAS, R0GUU0_9BRAS, R0H1H4_9BRAS, R0HHX7_9BRAS, R0HUG1_9BRAS, R0HUQ6_9BRAS, R0HZC6_9BRAS, R0HZM6_9BRAS, R0I060_9BRAS, R0I6A2_9BRAS, R0I904_9BRAS, R0I9A7_9BRAS, R0I9U4_9BRAS, R0IEQ7_9BRAS, R0IET5_9BRAS, R0IIK7_9BRAS, R0ILX4_9BRAS, R0IPH2_9BRAS
P-type ATPase, C-terminal, and CDC50/LEM3 family: R0F085_9BRAS, R0F771_9BRAS, R0FSH2_9BRAS, R0G733_9BRAS, R0GAK6_9BRAS, R0GI11_9BRAS, R0GNM8_9BRAS, R0GP54_9BRAS, R0GQS7_9BRAS, R0GT04_9BRAS, R0HHX7_9BRAS, R0HUG1_9BRAS, R0HUQ6_9BRAS, R0HZC6_9BRAS, R0HZM6_9BRAS, R0I060_9BRAS, R0I6A2_9BRAS, R0I904_9BRAS, R0I9A7_9BRAS, R0I9U4_9BRAS, R0IET5_9BRAS, R0IIK7_9BRAS, R0ILX4_9BRAS
P-type ATPase, C-terminal, and CDC50/LEM3 family: R0F085_9BRAS, R0F771_9BRAS, R0FSH2_9BRAS, R0G733_9BRAS, R0GAK6_9BRAS, R0GNM8_9BRAS, R0GP54_9BRAS, R0GQS7_9BRAS, R0GT04_9BRAS, R0HHX7_9BRAS, R0HUQ6_9BRAS, R0HZC6_9BRAS, R0HZM6_9BRAS, R0I060_9BRAS, R0I6A2_9BRAS, R0I9A7_9BRAS, R0I9U4_9BRAS, R0ILX4_9BRAS
P-type ATPase, C-terminal, and CDC50/LEM3 family: R0F085_9BRAS, R0GAK6_9BRAS, R0GNM8_9BRAS, R0GP54_9BRAS, R0GQS7_9BRAS, R0GT04_9BRAS, R0HHX7_9BRAS, R0HZC6_9BRAS, R0HZM6_9BRAS, R0I6A2_9BRAS, R0I9A7_9BRAS, R0I9U4_9BRAS, R0ILX4_9BRAS
Flippase activity, and CDC50/LEM3 family: R0F085_9BRAS, R0GP54_9BRAS, R0HHX7_9BRAS, R0HZC6_9BRAS, R0HZM6_9BRAS, R0I9A7_9BRAS
P-type ATPase, C-terminal, and Early endosome membrane: R0F771_9BRAS, R0FSH2_9BRAS, R0G733_9BRAS, R0HUQ6_9BRAS, R0I060_9BRAS
Protein refolding, and GroES chaperonin family: R0EW10_9BRAS, R0F0U4_9BRAS, R0F380_9BRAS, R0FDB4_9BRAS, R0FEF8_9BRAS, R0FES5_9BRAS, R0FFT2_9BRAS, R0FGL0_9BRAS, R0FM76_9BRAS, R0FRK8_9BRAS, R0FTS6_9BRAS, R0G3M7_9BRAS, R0G836_9BRAS, R0G8K1_9BRAS, R0GJH8_9BRAS, R0GPM8_9BRAS, R0GVJ2_9BRAS, R0GX51_9BRAS, R0GY09_9BRAS, R0GYQ4_9BRAS, R0H8J0_9BRAS, R0H8S6_9BRAS, R0H905_9BRAS, R0HDZ2_9BRAS, R0HIU3_9BRAS, R0HK18_9BRAS, R0HKB9_9BRAS, R0HKF0_9BRAS, R0HLZ3_9BRAS, R0HMA4_9BRAS, R0HRN9_9BRAS, R0HWS7_9BRAS, R0I8L2_9BRAS, R0IAM6_9BRAS, R0ISV1_9BRAS
Mixed, incl. Nucleoside transporter, and Zf-FLZ domain: R0F7S5_9BRAS, R0FBI7_9BRAS, R0HR89_9BRAS, R0I813_9BRAS, R0IDN8_9BRAS
MreB/Mbl protein, and DnaJ central domain: R0EW10_9BRAS, R0F0U4_9BRAS, R0FDB4_9BRAS, R0FEF8_9BRAS, R0FES5_9BRAS, R0FGL0_9BRAS, R0FM76_9BRAS, R0FRK8_9BRAS, R0G3M7_9BRAS, R0G836_9BRAS, R0G8K1_9BRAS, R0GY09_9BRAS, R0GYQ4_9BRAS, R0H8S6_9BRAS, R0HDZ2_9BRAS, R0HK18_9BRAS, R0HWS7_9BRAS, R0IAM6_9BRAS
P-type ATPase, C-terminal, and Plant self-incompatibility S1: R0F375_9BRAS, R0F7U8_9BRAS, R0F8S2_9BRAS, R0FAR6_9BRAS, R0GZQ5_9BRAS
MreB/Mbl protein, and DnaJ central domain: R0F0U4_9BRAS, R0FES5_9BRAS, R0FM76_9BRAS, R0G3M7_9BRAS, R0G836_9BRAS, R0GY09_9BRAS, R0GYQ4_9BRAS, R0HDZ2_9BRAS, R0HWS7_9BRAS, R0IAM6_9BRAS
Mixed, incl. Sterol transporter activity, and MSP (Major sperm protein) domain: R0EY59_9BRAS, R0F195_9BRAS, R0F7N0_9BRAS, R0FCA7_9BRAS, R0FVJ2_9BRAS, R0G6Q2_9BRAS, R0G8R1_9BRAS, R0G9T4_9BRAS, R0GT76_9BRAS, R0GTA4_9BRAS, R0H0G2_9BRAS, R0H2U0_9BRAS, R0HAH5_9BRAS, R0HAI6_9BRAS, R0HB91_9BRAS, R0HM32_9BRAS, R0HMF3_9BRAS, R0HQ43_9BRAS, R0HSS6_9BRAS, R0HU32_9BRAS, R0HV53_9BRAS, R0HW57_9BRAS, R0HYS6_9BRAS, R0ID84_9BRAS, R0IKZ2_9BRAS, R0IMD6_9BRAS
Sterol transporter activity, and MSP (Major sperm protein) domain: R0EY59_9BRAS, R0F7N0_9BRAS, R0FVJ2_9BRAS, R0G8R1_9BRAS, R0G9T4_9BRAS, R0GT76_9BRAS, R0H2U0_9BRAS, R0HAH5_9BRAS, R0HAI6_9BRAS, R0HM32_9BRAS, R0HMF3_9BRAS, R0HSS6_9BRAS, R0HV53_9BRAS, R0HW57_9BRAS, R0HYS6_9BRAS, R0IKZ2_9BRAS
Sterol transporter activity, and MSP (Major sperm protein) domain: R0F7N0_9BRAS, R0FVJ2_9BRAS, R0G8R1_9BRAS, R0G9T4_9BRAS, R0GT76_9BRAS, R0HAH5_9BRAS, R0HAI6_9BRAS, R0HMF3_9BRAS, R0HSS6_9BRAS, R0HV53_9BRAS, R0HYS6_9BRAS
Oxysterol-binding protein, conserved site, and MSP (Major sperm protein) domain: R0G8R1_9BRAS, R0HAH5_9BRAS, R0HAI6_9BRAS, R0HMF3_9BRAS, R0HSS6_9BRAS, R0HYS6_9BRAS
Mixed, incl. Regulation of isopentenyl diphosphate biosynthetic process, methylerythritol 4-phosphate pathway, and Chaperone DnaK: R0F0U4_9BRAS, R0G3M7_9BRAS, R0GY09_9BRAS, R0GYQ4_9BRAS, R0HWS7_9BRAS
Mixed, incl. HAD-superfamily hydrolase, subfamily IA, REG-2-like, and Methyltransferase domain: R0F195_9BRAS, R0GTA4_9BRAS, R0H0G2_9BRAS, R0HQ43_9BRAS, R0HU32_9BRAS
Mixed, incl. DNA2/NAM7 helicase-like, C-terminal, and Root UVB sensitive family: R0EWK1_9BRAS, R0F3P3_9BRAS, R0F7L8_9BRAS, R0F859_9BRAS, R0FEU2_9BRAS, R0FK16_9BRAS, R0FWC2_9BRAS, R0FWV4_9BRAS, R0FYL2_9BRAS, R0FYX9_9BRAS, R0G1N0_9BRAS, R0GDY6_9BRAS, R0GRM5_9BRAS, R0GX03_9BRAS, R0H051_9BRAS, R0H0J1_9BRAS, R0H1D7_9BRAS, R0H1P9_9BRAS, R0HA05_9BRAS, R0HMK6_9BRAS, R0HNG6_9BRAS, R0HUK2_9BRAS
Mixed, incl. DNA2/NAM7-like helicase, and RSF complex: R0F7L8_9BRAS, R0F859_9BRAS, R0FEU2_9BRAS, R0FK16_9BRAS, R0FYL2_9BRAS, R0G1N0_9BRAS, R0GDY6_9BRAS, R0H051_9BRAS, R0H1D7_9BRAS, R0H1P9_9BRAS, R0HMK6_9BRAS, R0HNG6_9BRAS, R0HUK2_9BRAS
DNA2/NAM7-like helicase: R0FK16_9BRAS, R0GDY6_9BRAS, R0H051_9BRAS, R0H1P9_9BRAS, R0HUK2_9BRAS
Mixed, incl. Root UVB sensitive family, and AAA domain: R0F7L8_9BRAS, R0FYL2_9BRAS, R0G1N0_9BRAS, R0HMK6_9BRAS, R0HNG6_9BRAS
Root UVB sensitive family: R0EWK1_9BRAS, R0FWV4_9BRAS, R0GRM5_9BRAS, R0GX03_9BRAS, R0HA05_9BRAS
Mixed, incl. E3 ubiquitin ligase RBR family, and Zinc finger, RanBP2-type superfamily: R0EVI8_9BRAS, R0EXB9_9BRAS, R0EXJ1_9BRAS, R0F1S5_9BRAS, R0F3M0_9BRAS, R0F820_9BRAS, R0FDM1_9BRAS, R0FGK5_9BRAS, R0FL27_9BRAS, R0FS51_9BRAS, R0FSL6_9BRAS, R0FTU5_9BRAS, R0FVB0_9BRAS, R0FX30_9BRAS, R0FYA1_9BRAS, R0FZ40_9BRAS, R0G046_9BRAS, R0G075_9BRAS, R0G0W7_9BRAS, R0GD88_9BRAS, R0GMB1_9BRAS, R0GMC2_9BRAS, R0GMN2_9BRAS, R0GPN0_9BRAS, R0GPN8_9BRAS, R0GSE2_9BRAS, R0GTC9_9BRAS, R0GTP2_9BRAS, R0GV75_9BRAS, R0H6U0_9BRAS, R0H8D1_9BRAS, R0H8R8_9BRAS, R0H9M5_9BRAS, R0H9X5_9BRAS, R0HCD1_9BRAS, R0HG55_9BRAS, R0HK01_9BRAS, R0HKK5_9BRAS, R0HMF8_9BRAS, R0HMH3_9BRAS, R0HUG6_9BRAS, R0I057_9BRAS, R0I4V4_9BRAS, R0IE57_9BRAS
E3 ubiquitin ligase RBR family, and Zinc finger, RanBP2-type superfamily: R0EVI8_9BRAS, R0EXJ1_9BRAS, R0F1S5_9BRAS, R0FDM1_9BRAS, R0FGK5_9BRAS, R0FL27_9BRAS, R0FS51_9BRAS, R0FSL6_9BRAS, R0FTU5_9BRAS, R0FVB0_9BRAS, R0FX30_9BRAS, R0FYA1_9BRAS, R0FZ40_9BRAS, R0G046_9BRAS, R0G075_9BRAS, R0GD88_9BRAS, R0GMC2_9BRAS, R0GMN2_9BRAS, R0GPN0_9BRAS, R0GPN8_9BRAS, R0GTC9_9BRAS, R0GTP2_9BRAS, R0H8D1_9BRAS, R0H8R8_9BRAS, R0H9M5_9BRAS, R0H9X5_9BRAS, R0HCD1_9BRAS, R0HG55_9BRAS, R0HK01_9BRAS, R0HKK5_9BRAS, R0HMF8_9BRAS, R0HMH3_9BRAS, R0HUG6_9BRAS, R0I057_9BRAS, R0I4V4_9BRAS, R0IE57_9BRAS
E3 ubiquitin ligase RBR family, and Zinc finger, RanBP2-type superfamily: R0EVI8_9BRAS, R0EXJ1_9BRAS, R0F1S5_9BRAS, R0FDM1_9BRAS, R0FGK5_9BRAS, R0FL27_9BRAS, R0FS51_9BRAS, R0FSL6_9BRAS, R0FTU5_9BRAS, R0FVB0_9BRAS, R0FYA1_9BRAS, R0GD88_9BRAS, R0GMC2_9BRAS, R0GMN2_9BRAS, R0GPN8_9BRAS, R0GTC9_9BRAS, R0GTP2_9BRAS, R0H8D1_9BRAS, R0H8R8_9BRAS, R0H9M5_9BRAS, R0H9X5_9BRAS, R0HG55_9BRAS, R0HK01_9BRAS, R0HKK5_9BRAS, R0HMF8_9BRAS, R0I057_9BRAS, R0I4V4_9BRAS, R0IE57_9BRAS
Zinc finger, RanBP2-type, and Midbody: R0EVI8_9BRAS, R0F1S5_9BRAS, R0FDM1_9BRAS, R0FL27_9BRAS, R0FYA1_9BRAS, R0GD88_9BRAS, R0GMC2_9BRAS, R0GMN2_9BRAS, R0GPN8_9BRAS, R0GTC9_9BRAS, R0GTP2_9BRAS, R0H9M5_9BRAS, R0H9X5_9BRAS, R0HG55_9BRAS, R0I057_9BRAS, R0IE57_9BRAS
Zinc finger, RanBP2-type: R0EVI8_9BRAS, R0F1S5_9BRAS, R0FDM1_9BRAS, R0FYA1_9BRAS, R0GMC2_9BRAS, R0GMN2_9BRAS, R0GPN8_9BRAS, R0H9M5_9BRAS, R0I057_9BRAS, R0IE57_9BRAS
Zinc finger, RanBP2-type: R0EVI8_9BRAS, R0GMC2_9BRAS, R0GPN8_9BRAS, R0H9M5_9BRAS, R0I057_9BRAS
Mixed, incl. Midbody, and ATPase family AAA domain-containing protein 3, N-terminal: R0FL27_9BRAS, R0GD88_9BRAS, R0GTC9_9BRAS, R0GTP2_9BRAS, R0H9X5_9BRAS, R0HG55_9BRAS
In Between Ring fingers: R0EXJ1_9BRAS, R0FGK5_9BRAS, R0FS51_9BRAS, R0FSL6_9BRAS, R0FTU5_9BRAS, R0FVB0_9BRAS, R0H8D1_9BRAS, R0H8R8_9BRAS, R0HK01_9BRAS, R0HKK5_9BRAS, R0HMF8_9BRAS, R0I4V4_9BRAS
Ariadne domain, and In Between Ring fingers: R0EXJ1_9BRAS, R0FGK5_9BRAS, R0FVB0_9BRAS, R0H8D1_9BRAS, R0H8R8_9BRAS, R0HK01_9BRAS, R0I4V4_9BRAS
FAE1/Type III polyketide synthase-like protein, and In Between Ring fingers: R0FX30_9BRAS, R0FZ40_9BRAS, R0G046_9BRAS, R0HCD1_9BRAS, R0HMH3_9BRAS
Mixed, incl. Mitotic cytokinetic process, and Phosphoglycerate dehydrogenase activity: R0EXB9_9BRAS, R0F820_9BRAS, R0GMB1_9BRAS, R0GSE2_9BRAS, R0GV75_9BRAS
DnaJ central domain, and MreB/Mbl protein: R0EW10_9BRAS, R0FDB4_9BRAS, R0FEF8_9BRAS, R0FGL0_9BRAS, R0FRK8_9BRAS, R0G8K1_9BRAS, R0H8S6_9BRAS, R0HK18_9BRAS
Mixed, incl. Spermidine metabolic process, and Plant organelle RNA recognition domain: R0F7L4_9BRAS, R0FBL1_9BRAS, R0FPQ8_9BRAS, R0FVW4_9BRAS, R0G4T3_9BRAS, R0G7K6_9BRAS, R0GJ13_9BRAS, R0GKP9_9BRAS, R0GL71_9BRAS, R0GSN6_9BRAS, R0GZR0_9BRAS, R0HAS3_9BRAS, R0HP93_9BRAS, R0HPB5_9BRAS, R0HU85_9BRAS, R0I4B0_9BRAS, R0IKK3_9BRAS, R0IR70_9BRAS
Mixed, incl. Spermidine metabolic process, and Myb family transcription factor HRS1-like: R0FPQ8_9BRAS, R0FVW4_9BRAS, R0G4T3_9BRAS, R0G7K6_9BRAS, R0GJ13_9BRAS, R0GSN6_9BRAS, R0HAS3_9BRAS, R0HP93_9BRAS, R0HPB5_9BRAS, R0IR70_9BRAS
Mixed, incl. Fruit dehiscence, and Early nodulin-like protein domain: R0G4T3_9BRAS, R0G7K6_9BRAS, R0GJ13_9BRAS, R0HAS3_9BRAS, R0HP93_9BRAS
